Pathway: Lysine degradation - Metabacillus sediminis
KEGG pathway msee00310
Organism: Metabacillus sediminis (Prokaryotes > Bacteria > Bacilli > Metabacillus)
Genes are placed on KEGG's reference pathway by orthology. The organism may not use every step.
Only part of this genome's gene assignments is listed here.
Class: Metabolism > Amino acid metabolism

Reactions
- 5-Aminopentanoate <=> 5-Oxopentanoate. 5-Aminopentanoate + 2-Oxoglutarate <=> 5-Oxopentanoate + L-Glutamate (R02274, EC 2.6.1.48). Catalysed by 4-aminobutyrate aminotransferase / (S)-3-amino-2-methylpropionate transaminase / 5-aminovalerate transaminase: gabT (WCV65_11470).
- [Dihydrolipoyllysine-residue succinyltransferase] S-glutaryldihydrolipoyllysine => Glutaryl-CoA. Glutaryl-CoA + Enzyme N6-(dihydrolipoyl)lysine <=> CoA + [Dihydrolipoyllysine-residue succinyltransferase] S-glutaryldihydrolipoyllysine (R02571, EC 2.3.1.61). Catalysed by 2-oxoglutarate dehydrogenase E2 component (dihydrolipoamide succinyltransferase): odhB (WCV65_11230).
- Enzyme N6-(dihydrolipoyl)lysine => Enzyme N6-(lipoyl)lysine. Enzyme N6-(dihydrolipoyl)lysine + NAD+ <=> Enzyme N6-(lipoyl)lysine + NADH + H+ (R07618, EC 1.8.1.4). Catalysed by dihydrolipoyl dehydrogenase: lpdA (WCV65_08995).
- L-Lysine <=> (3S)-3,6-Diaminohexanoate (R00461, EC 5.4.3.2). Catalysed by lysine 2,3-aminomutase: ablA (WCV65_11460).
- Acetoacetate + Butanoyl-CoA => Acetoacetyl-CoA. Butanoyl-CoA + Acetoacetate <=> Butanoic acid + Acetoacetyl-CoA (R01365, EC 2.8.3.9). Catalysed by acetate CoA/acetoacetate CoA-transferase alpha subunit: WCV65_11485; acetate CoA/acetoacetate CoA-transferase beta subunit: WCV65_11480.
- D-Lysine <=> 6-Amino-2-oxohexanoate. D-Lysine + 2-Oxo acid <=> 6-Amino-2-oxohexanoate + D-Amino acid (R02851, EC 2.6.1.21). Catalysed by D-alanine transaminase: dat (WCV65_05750).
- 4-Trimethylammoniobutanal => 4-Trimethylammoniobutanoate. 4-Trimethylammoniobutanal + NAD+ + H2O <=> 4-Trimethylammoniobutanoate + NADH + H+ (R03283, EC 1.2.1.3). Catalysed by aldehyde dehydrogenase (NAD+): WCV65_02040, WCV65_05670.
